Organism: Mus musculus
Source: Rat Genome Database disease ontology annotations
Evidence codes: ISO sequence orthology

Genes annotated directly (1):
- Dchs1 (dachsous cadherin related 1): ISO from CTD; ISO from OMIM; ISO from ClinVar PMID:25741868

Disease: Myxomatous Mitral Valve Prolapse 2
Identifier: DOID:9002971
Synonyms: MITRAL VALVE PROLAPSE 2; MITRAL VALVE PROLAPSE, MYXOMATOUS 2; MMVP2; MVP2
Parent terms: is a mitral valve prolapse
